One subsystem of AGORA2 Ochrobactrum anthropi CTS 325, a genome-scale metabolic model of Ochrobactrum anthropi CTS 325, version 2.01: 4 reactions and 9 genes.
Reactions are grouped by the subsystem they have in other AGORA2 strains.

1. 7alpha,12alpha-dihydroxy-3-oxochol-4-enoate hydro-lyase
   7alpha,12alpha-Dihydroxy-3-oxochol-4-enoate ⇌ H2O + 12alpha-Hydroxy-3-oxochola-4,6-dienoate  (cytoplasm)
   Genes: eno

2. Glycodeoxycholate hydrolysis by bile salt hydrolase (EC 3.5.1.24), periplasmatic
   Glycodeoxycholic Acid + H2O → deoxycholic acid + Glycine + H+  (periplasm)

3. rxn03289
   3alpha,7alpha,12alpha,24-Tetrahydroxy-5beta-cholestanoyl-CoA + NAD+ ⇌ 3alpha,7alpha,12alpha-trihydroxy-24-oxo-5beta-cholestan-26-oyl-CoA(4-) + H+ + NADH  (cytoplasm)
   Genes: Q7K_RS0117920 or WP_029376202.1 or IR196_RS05555 or Q7K_RS0109040 or IR196_RS05630 or Q7K_RS0122530 or Q7K_RS0108980 or IR196_RS05575

4. Taurodeoxycholate hydrolysis by bile salt hydrolase (EC 3.5.1.24), periplasmatic
   H2O + Taurodeoxycholic acid → deoxycholic acid + Taurine  (periplasm)

Genes: eno, Q7K_RS0117920, WP_029376202.1, IR196_RS05555, Q7K_RS0109040, IR196_RS05630, Q7K_RS0122530, Q7K_RS0108980, IR196_RS05575

Subsystem: Bile acid metabolism